AMP biosynthesis via salvage pathway in Epilithonimonas hungarica

Class: Purine metabolism. Proteins placed by automatic annotation (unreviewed entries).

Sub-pathway: AMP from ADP
Step 1 of 1: adenylate kinase (EC 2.7.4.3). Genes: adk (SAMN05421825_0951, A0A1G7I063)
  AMP + ATP = 2 ADP [RHEA:12973]

Sub-pathway: AMP from adenine
Step 1 of 1: adenine phosphoribosyltransferase (EC 2.4.2.7). Genes: apt (SAMN05421825_0374, A0A1G7G8G0)
  AMP + diphosphate = 5-phospho-alpha-D-ribose 1-diphosphate + adenine [RHEA:16609]
